Molybdopterin biosynthesis in Parvimonas micra KCOM 1535 ChDC B708

Genome GCF_000800295.1 (Tissierellia); 9 of 12 orthologous groups present.

- ModA, ABC-type molybdate transport system, periplasmic component (COG0725): NW74_RS07630 (WP_041954821.1, 272 aa)
- ModB, ABC-type molybdate transport system, permease component (COG4149): NW74_RS07625 (WP_041954819.1, 220 aa)
- MoaA, GTP 3',8-cyclase MoaA (COG2896; EC 4.1.99.22): NW74_RS07615 (WP_041954814.1, 313 aa)
  GTP + AH2 + S-adenosyl-L-methionine = (8S)-3',8-cyclo-7,8-dihydroguanosine 5'-triphosphate + 5'-deoxyadenosine + L-methionine + A + H(+)
- MoaC, Molybdenum cofactor biosynthesis enzyme MoaC (COG0315; EC 4.6.1.17): NW74_RS07610 (WP_041954812.1, 161 aa)
  (8S)-3',8-cyclo-7,8-dihydroguanosine 5'-triphosphate = cyclic pyranopterin phosphate + diphosphate
- MobA, Molybdopterin-guanine dinucleotide biosynthesis protein A (COG0746; EC 2.7.7.77): NW74_RS01140 (WP_029950334.1, 199 aa)
  Mo-molybdopterin + GTP + H(+) = Mo-molybdopterin guanine dinucleotide + diphosphate
- MobB, Molybdopterin-guanine dinucleotide biosynthesis adapter protein (COG1763): NW74_RS01770 (WP_041953589.1, 163 aa)
- ThiF, Molybdopterin biosynthesis adenylyltransferase (COG0476; EC 2.7.7.80): NW74_RS05640 (WP_041954343.1, 311 aa)
  [molybdopterin-synthase sulfur-carrier protein]-C-terminal Gly-Gly + ATP + H(+) = [molybdopterin-synthase sulfur-carrier protein]-C-terminal Gly-Gly-AMP + diphosphate
- MoeA, Molybdopterin Mo-transferase (COG0303; EC 2.10.1.1): NW74_RS01765 (WP_041953587.1, 409 aa)
  adenylyl-molybdopterin + molybdate = Mo-molybdopterin + AMP + H(+)
- MoaB, Molybdopterin adenylyltransferase MoaB/MogA (COG0521; EC 2.7.7.75): NW74_RS05705 (WP_041954353.1, 163 aa)
  molybdopterin + ATP + H(+) = adenylyl-molybdopterin + diphosphate
Not found in this genome: ModC (COG4148), MoaE (COG0314), MoaD (COG1977)
